GDP-L-fucose biosynthesis II (from L-fucose)

Organism: Lactuca sativa
Source: LettuceCyc enzyme list, placed on PMN pathways by enzyme name (computationally predicted pathway/genome database)

Reactions in order:
1. L-fucopyranose + ATP => β-L-fucose 1-phosphate + ADP + H+ (EC 2.7.1.52; FUCOKINASE-RXN)
   enzyme: L-fucokinase, encoded by LSAT_1_V5_GN_7_2761
2. H+ + β-L-fucose 1-phosphate + GTP => GDP-β-L-fucose + diphosphate (EC 2.7.7.30; 2.7.7.30-RXN)
   enzyme: GDP-L-fucose pyrophosphorylase, encoded by LSAT_1_V5_GN_7_2761

Genes (1): LSAT_1_V5_GN_7_2761

Identifier: PWY-6
Synonyms: GDP-L-fucose biosynthesis (salvage pathway)
Pathway class: GDP-sugar Biosynthesis
Evidence in the reference record: author statement, experimental
References: PMID 5704313

Summary (from the reference record of this pathway):
General Information: L-Fucose is an important monosaccharide found in a diverse array of organisms. It is a carbohydrate component of bacterial lipopolysaccharides, mammalian and plant glycoproteins (such as the human antigenic glycoproteins or glycolipids of erythrocyte membranes) and various plant cell wall polysaccharides. It is found in xyloglucans and rhamnogalacturonans I and II. Fucosylation is performed by fucosyltransferases which require the activated form GDP-L-fucose (GDP-Fuc) as the donor substrate. The formation of UDP-Fuc occurs via two routes: a) a salvage pathway leading to the formation of UDP-Fuc from free L-fucose (this pathway), and b) a de novo synthesis route from GDP-D-mannose (GDP-L-fucose biosynthesis I (from GDP-D-mannose)). In plants, biosynthesis of GDP-L-fucose is thought to occur mainly through de novo synthesis. The primary role of the sugar salvage pathways is presumed to be in the recycling of sugars derived from the turnover of macromolecules such as polysaccharides, galactolipids and proteoglycans, which have sugar components. Although the presence of GDP-L-fucose pyrophosphorylase activity in sycamore cell cultures and corn roots has been suggested [PMID 5704313, 646802] no enzyme of this pathway have yet been described in plants.
